Malonyl-CoA biosynthesis in Cavenderia fasciculata

Class: Lipid metabolism. Proteins placed by automatic annotation (unreviewed entries).

Sub-pathway: malonyl-CoA from acetyl-CoA
Step 1 of 1: biotin carboxylase (EC 6.3.4.14); acetyl-CoA carboxylase (EC 6.4.1.2). Genes: accA (DFA_03591, F4PI59)
  N(6)-biotinyl-L-lysyl-[protein] + hydrogencarbonate + ATP = N(6)-carboxybiotinyl-L-lysyl-[protein] + ADP + phosphate + H(+) [RHEA:13501]
  hydrogencarbonate + acetyl-CoA + ATP = malonyl-CoA + ADP + phosphate + H(+) [RHEA:11308]
